AMP biosynthesis via de novo pathway in Hyunsoonleella flava

Class: Purine metabolism. Proteins placed by automatic annotation (unreviewed entries).

Sub-pathway: AMP from IMP
Step 1 of 2: adenylosuccinate synthase (EC 6.3.4.4). Genes: purA (EYD45_14115, A0A4Q9FBY3)
  IMP + L-aspartate + GTP = N(6)-(1,2-dicarboxyethyl)-AMP + GDP + phosphate + 2 H(+) [RHEA:15753]
Step 2 of 2: adenylosuccinate lyase (EC 4.3.2.2). Genes: EYD45_05685 (A0A4Q9FI59)
  (2S)-2-[5-amino-1-(5-phospho-beta-D-ribosyl)imidazole-4-carboxamido]succinate = 5-amino-1-(5-phospho-beta-D-ribosyl)imidazole-4-carboxamide + fumarate [RHEA:23920]
  N(6)-(1,2-dicarboxyethyl)-AMP = fumarate + AMP [RHEA:16853]
